Organism: Denitrobacterium detoxificans NPOH1, genome GCF_001643775.1 (Actinomycetota); 10 of 14 orthologous groups of one pathway present.

- GlnS, Glutamyl-tRNA synthetase (COG0008; EC 6.1.1.17): AAY81_RS05140 (WP_066662227.1, 495 aa), AAY81_RS05655 (WP_066662465.1, 314 aa)
  tRNA(Glu) + L-glutamate + ATP = L-glutamyl-tRNA(Glu) + AMP + diphosphate
- HemA, Glutamyl-tRNA reductase (COG0373; EC 1.2.1.70): AAY81_RS04340 (WP_066661817.1, 483 aa)
  (S)-4-amino-5-oxopentanoate + tRNA(Glu) + NADP(+) = L-glutamyl-tRNA(Glu) + NADPH + H(+)
- HemL, Glutamate-1-semialdehyde aminotransferase (COG0001; EC 5.4.3.8): AAY81_RS04375 (WP_066661832.1, 429 aa)
  (S)-4-amino-5-oxopentanoate = 5-aminolevulinate
- HemB, Delta-aminolevulinic acid dehydratase (porphobilinogen synthase) (COG0113; EC 4.2.1.24): AAY81_RS04360 (WP_256210053.1, 331 aa)
  2 5-aminolevulinate = porphobilinogen + 2 H2O + H(+)
- HemC, Porphobilinogen deaminase (COG0181; EC 2.5.1.61): AAY81_RS04345 (WP_066661820.1, 313 aa)
  4 porphobilinogen + H2O = hydroxymethylbilane + 4 NH4(+)
- HemD, Uroporphyrinogen-III synthase (COG1587; EC 4.2.1.75): AAY81_RS04350 (WP_169815795.1, 521 aa)
  hydroxymethylbilane = uroporphyrinogen III + H2O
- HemN, Coproporphyrinogen III oxidase, SAM-dependent (COG0635; EC 1.3.98.3): AAY81_RS01690 (WP_066660629.1, 444 aa), AAY81_RS05925 (WP_066662593.1, 369 aa)
  coproporphyrinogen III + 2 S-adenosyl-L-methionine = protoporphyrinogen IX + 2 5'-deoxyadenosine + 2 L-methionine + 2 CO2
- FldA, Protoporphyrinogen IX dehydrogenase (menaquionone) (COG0716; EC 1.3.5.3): AAY81_RS03180 (WP_066661281.1, 171 aa), AAY81_RS06005 (WP_066662659.1, 175 aa), AAY81_RS09030 (WP_066664183.1, 139 aa), AAY81_RS09425 (WP_066665229.1, 157 aa)
  protoporphyrinogen IX + 3 a quinone = protoporphyrin IX + 3 a quinol
- HemH, Protoheme ferro-lyase (ferrochelatase) (COG0276; EC 4.99.1.1): AAY81_RS06270 (WP_066662781.1, 347 aa)
- CysG2, Siroheme synthase (precorrin-2 oxidase/ferrochelatase domain) (COG1648; EC 1.3.1.76): AAY81_RS04335 (WP_066661816.1, 223 aa)
  precorrin-2 + NAD(+) = sirohydrochlorin + NADH + 2 H(+)
Not found in this genome: HemE (COG0407), HemF (COG0408), HemY (COG1232), HemJ (COG1981)

Pathway or system: Heme biosynthesis.
